Organism: Sinorhizobium glycinis. Proteins placed by automatic annotation (unreviewed entries).

Sub-pathway: isopentenyl diphosphate from 1-deoxy-D-xylulose 5-phosphate
Step 1 of 6: 1-deoxy-D-xylulose-5-phosphate reductoisomerase (EC 1.1.1.267). Genes: dxr (AU381_08505, A0A178XWG8)
  2-C-methyl-D-erythritol 4-phosphate + NADP(+) = 1-deoxy-D-xylulose 5-phosphate + NADPH + H(+) [RHEA:13717]
Step 3 of 6: 4-(cytidine 5'-diphospho)-2-C-methyl-D-erythritol kinase (EC 2.7.1.148). Genes: ispE (AU381_03060, A0A178Y0D9)
  4-CDP-2-C-methyl-D-erythritol + ATP = 4-CDP-2-C-methyl-D-erythritol 2-phosphate + ADP + H(+) [RHEA:18437]
Step 4 of 6: 2-C-methyl-D-erythritol 2,4-cyclodiphosphate synthase (EC 4.6.1.12); 2-C-methyl-D-erythritol 4-phosphate cytidylyltransferase (EC 2.7.7.60). Genes: ispDF (AU381_24245, A0A178XH84)
  4-CDP-2-C-methyl-D-erythritol 2-phosphate = 2-C-methyl-D-erythritol 2,4-cyclic diphosphate + CMP [RHEA:23864]
  2-C-methyl-D-erythritol 4-phosphate + CTP + H(+) = 4-CDP-2-C-methyl-D-erythritol + diphosphate [RHEA:13429]
Step 5 of 6: (E)-4-hydroxy-3-methylbut-2-enyl-diphosphate synthase (flavodoxin) (EC 1.17.7.3). Genes: ispG (AU381_07390, A0A178XUT6)
  (2E)-4-hydroxy-3-methylbut-2-enyl diphosphate + oxidized [flavodoxin] + H2O + 2 H(+) = 2-C-methyl-D-erythritol 2,4-cyclic diphosphate + reduced [flavodoxin] [RHEA:43604]
Step 6 of 6: 4-hydroxy-3-methylbut-2-enyl diphosphate reductase (EC 1.17.7.4). Genes: ispH (AU381_02720, A0A178Y082)
  isopentenyl diphosphate + 2 oxidized [2Fe-2S]-[ferredoxin] + H2O = (2E)-4-hydroxy-3-methylbut-2-enyl diphosphate + 2 reduced [2Fe-2S]-[ferredoxin] + 2 H(+) [RHEA:24488]
  dimethylallyl diphosphate + 2 oxidized [2Fe-2S]-[ferredoxin] + H2O = (2E)-4-hydroxy-3-methylbut-2-enyl diphosphate + 2 reduced [2Fe-2S]-[ferredoxin] + 2 H(+) [RHEA:24825]

Pathway: isopentenyl diphosphate biosynthesis via DXP pathway (isoprenoid biosynthesis) in Sinorhizobium glycinis.
